Organism: Dryobates pubescens. Proteins placed by automatic annotation (unreviewed entries).

Sub-pathway: (S)-allantoin from urate
Step 1 of 3: factor independent urate hydroxylase (EC 1.7.3.3). Genes: N307_08610 (A0A093GAN1)
  urate + O2 + H2O = 5-hydroxyisourate + H2O2 [RHEA:21368]

Pathway: urate degradation (purine metabolism) in Dryobates pubescens.
